# Tryptophan metabolism - Aristophania vespae
KEGG pathway bomb00380
Organism: Aristophania vespae (Prokaryotes > Bacteria > Alphaproteobacteria > Aristophania)
Derived from the reference map by orthology, which does not show that the pathway is active here.
Class: Metabolism > Amino acid metabolism

Reactions
* 3-Hydroxyanthranilate => Cinnavalininate. 2 3-Hydroxyanthranilate + 4 Oxygen <=> Cinnavalininate + 2 Superoxide + 2 Hydrogen peroxide + 2 H+ (R02670, EC 1.11.1.6). Catalysed by catalase: GT348_07570.
* 2-Oxoadipate => Glutaryl-CoA. 2-Oxoadipate + CoA + NAD+ <=> Glutaryl-CoA + CO2 + NADH + H+ (R01933, EC 1.2.1.-). Catalysed by dihydrolipoyl dehydrogenase: lpdA (GT348_03600); 2-oxoglutarate dehydrogenase E2 component (dihydrolipoamide succinyltransferase): sucB (GT348_08520).
